Lactococcus lactis SCB469

Carbohydrate-active enzymes of this genome, by CAZy family (locus or protein name [GenBank protein]).
Taxonomy ID: 1358
Lineage: cellular organisms; Bacteria; Bacillati; Bacillota; Bacilli; Lactobacillales; Streptococcaceae; Lactococcus
Glycoside Hydrolases (GH) in 41 proteins; GlycosylTransferases (GT) in 33 proteins; Carbohydrate Esterases (CE) in 3 proteins; Auxiliary Activitys (AA) in 1 proteins; Carbohydrate-Binding Modules (CBM) in 12 proteins

GH1 (7): MTO79_03275 [UOB69038.1]; MTO79_05110 [UOB68794.1]; MTO79_08800 [UOB67164.1]; MTO79_08650 [UOB67136.1]; MTO79_01860 [UOB68205.1]; MTO79_13190 (LacG) [UOB69217.1]; MTO79_09715 [UOB67332.1]
GH2 (1): MTO79_11700 [UOB69078.1]
GH3 (1): MTO79_03460 [UOB68498.1]
GH13 (5): MTO79_09755 [UOB67340.1]; MTO79_09765 [UOB69071.1]; MTO79_06935 [UOB66814.1]; MTO79_08815 [UOB67167.1]; MTO79_09750 [UOB67339.1]
GH18+CBM5 (1): MTO79_11540 [UOB67675.1]
GH18+CBM5+CBM5 (1): MTO79_13065 [UOB69199.1]
GH20 (1): MTO79_08820 [UOB67168.1]
GH23 (1): MTO79_04065 [UOB68596.1]
GH25 (2): MTO79_06765 [UOB66780.1]; MTO79_02085 [UOB68248.1]
GH25+CBM50+CBM50 (2): MTO79_08195 [UOB67053.1]; MTO79_07805 [UOB66977.1]
GH38 (1): MTO79_08840 [UOB67172.1]
GH43+CBM91 (1): MTO79_08875 [UOB67177.1]
GH65 (2): MTO79_03340 [UOB68478.1]; MTO79_09745 [UOB67338.1]
GH73 (2): MTO79_11350 [UOB67648.1]; MTO79_08105 [UOB67037.1]
GH73+CBM50+CBM50+CBM50 (2): MTO79_02345 [UOB68297.1]; MTO79_03665 [UOB68537.1]
GH77 (1): MTO79_04460 [UOB68669.1]
GH85+CBM32 (1): MTO79_08810 [UOB67166.1]
GH92 (1): MTO79_08855 [UOB67174.1]
GH125 (1): MTO79_08845 [UOB69065.1]
GH170 (2): MTO79_06710 [UOB66769.1]; MTO79_01835 [UOB68201.1]
GHnc (2): MTO79_08225 [UOB67059.1]; MTO79_10985 [UOB67576.1]
GT2 (13): MTO79_05385 [UOB68845.1]; MTO79_08640 (fragment) [UOB67134.1]; MTO79_02040 [UOB68239.1]; MTO79_02055 [UOB68242.1]; MTO79_06030 [UOB68968.1]; MTO79_08635 (fragment) [UOB67133.1]; MTO79_02060 [UOB68243.1]; MTO79_07390 [UOB66898.1]; MTO79_01535 [UOB68144.1]; MTO79_02050 [UOB68241.1]; MTO79_04380 [UOB68653.1]; MTO79_13070 [UOB69200.1]; MTO79_01995 [UOB68231.1]
GT2+GT4 (1): MTO79_02015 [UOB68235.1]
GT4 (7): MTO79_02025 [UOB68237.1]; MTO79_01990 [UOB68230.1]; MTO79_05625 [UOB68891.1]; MTO79_08620 (Asp1) [UOB67131.1]; MTO79_00080 [UOB67901.1]; MTO79_00085 [UOB67902.1]; MTO79_08625 (Asp1) [UOB67132.1]
GT5 (1): MTO79_04475 (GlgA) [UOB68672.1]
GT28 (1): MTO79_09290 (MurG) [UOB67254.1]
GT35 (1): MTO79_04480 [UOB68673.1]
GT51 (3): MTO79_03675 [UOB69042.1]; MTO79_03115 [UOB68437.1]; MTO79_12325 [UOB67827.1]
GT119 (3): MTO79_05435 [UOB68855.1]; MTO79_04325 [UOB68642.1]; MTO79_05490 [UOB68866.1]
GTnc (2): MTO79_02035 (fragment) [UOB69027.1]; MTO79_02030 [UOB68238.1]
CE4 (2): MTO79_04385 [UOB68654.1]; MTO79_02605 [UOB68344.1]
CE9 (1): MTO79_07755 (NagA) [UOB66967.1]
AA10 (1): MTO79_11545 [UOB67676.1]
CBM34+GH13 (2): MTO79_04485 [UOB68674.1]; MTO79_09770 [UOB67342.1]
CBM48+GH13 (1): MTO79_01715 [UOB68178.1]
CBM50 (1): MTO79_05600 [UOB68887.1]